2-deoxy-D-ribose 1-phosphate degradation in Sitta europaea

Class: Carbohydrate degradation. Proteins placed by automatic annotation (unreviewed entries).

Sub-pathway: D-glyceraldehyde 3-phosphate and acetaldehyde from 2-deoxy-alpha-D-ribose 1-phosphate
Step 2 of 2: deoxyribose-phosphate aldolase (EC 4.1.2.4). Genes: Dera (SITEUR_R06859, A0A7L1VEV0)
  2-deoxy-D-ribose 5-phosphate = D-glyceraldehyde 3-phosphate + acetaldehyde [RHEA:12821]
